One subsystem of Gut microbiome atlas model msp_1844, a genome-scale metabolic model of unclassified Phascolarctobacterium (metagenomic species pangenome msp_1844): 4 reactions.
The model file names no subsystems; reactions are grouped by the subsystem or pathway that their identifiers have in BiGG, VMH, KEGG or MetaCyc, so a group may be only a fragment of its pathway.

1. Formate:NADP+ oxidoreductase, EC 1.2.1.43
   NADP + Formate => NADPH + CO2  (cytosol)

2. ATP:D-fructose-6-phosphate 1-phosphotransferase, EC 2.7.1.11
   ATP + D-fructose-6-phosphate => ADP + D-fructose-1,6-bisphosphate  (cytosol)

3. D-Fructose-1,6-bisphosphate 1-phosphohydrolase, EC 3.1.3.11
   H2O + D-fructose-1,6-bisphosphate => Phosphate + H+ + D-fructose-6-phosphate  (cytosol)

4. D-Fructose-1,6-bisphosphate D-glyceraldehyde-3-phosphate-lyase, EC 4.1.2.13
   D-fructose-1,6-bisphosphate <=> Glycerone-phosphate + Glyceraldehyde3-phosphate  (cytosol)

Subsystem: Methane metabolism